Organism: Sphingobacterium corticibacterium. Proteins placed by automatic annotation (unreviewed entries).

Sub-pathway: sn-glycerol 3-phosphate from glycerol
Step 1 of 1: glycerol kinase (EC 2.7.1.30). Genes: glpK (EWE74_06260, A0A4Q6XQ72)
  glycerol + ATP = sn-glycerol 3-phosphate + ADP + H(+) [RHEA:21644]

Pathway: glycerol degradation via glycerol kinase pathway (polyol metabolism) in Sphingobacterium corticibacterium.
